RNA biosynthesis > RNA polymerase II-dependent transcription > transcription co-activation > SAGA complex > SPT recruitment module > component SPT20/ADA5
Zoysia japonica ssp. nagirizaki, MapMan bin assignment (PLAZA 5.0)

Identifier: 15.3.4.3.3.3
Parent bin: RNA biosynthesis > RNA polymerase II-dependent transcription > transcription co-activation > SAGA complex > SPT recruitment module

Genes assigned to this bin (2):
- Zjn_sc00032.1.g00110.1.sm.mkhc
- Zjn_sc00033.1.g01030.1.sm.mkhc
